Organism: Starkeya novella DSM 506, genome GCF_000092925.1 (Alphaproteobacteria); 21 of 21 orthologous groups of one pathway present.

- RpsA, Ribosomal protein S1 (COG0539): SNOV_RS19250 (WP_013168639.1, 569 aa)
- RpsB, Ribosomal protein S2 (COG0052): SNOV_RS09200 (WP_013166646.1, 333 aa)
- RpsC, Ribosomal protein S3 (COG0092): SNOV_RS07265 (WP_013166268.1, 235 aa)
- RpsD, Ribosomal protein S4 or related protein (COG0522): SNOV_RS10750 (WP_013166954.1, 205 aa)
- RpsE, Ribosomal protein S5 (COG0098): SNOV_RS07320 (WP_013166279.1, 183 aa)
- RpsF, Ribosomal protein S6 (COG0360): SNOV_RS05425 (WP_013165908.1, 164 aa)
- RpsG, Ribosomal protein S7 (COG0049): SNOV_RS07215 (WP_013166259.1, 156 aa)
- RpsH, Ribosomal protein S8 (COG0096): SNOV_RS07305 (WP_013166276.1, 132 aa)
- RpsI, Ribosomal protein S9 (COG0103): SNOV_RS11120 (WP_013167025.1, 158 aa)
- RpsJ, Ribosomal protein S10 (COG0051): SNOV_RS07230 (WP_013166261.1, 102 aa)
- RpsK, Ribosomal protein S11 (COG0100): SNOV_RS07350 (WP_013166285.1, 129 aa)
- RpsL, Ribosomal protein S12 (COG0048): SNOV_RS07210 (WP_013166258.1, 123 aa)
- RpsM, Ribosomal protein S13 (COG0099): SNOV_RS07345 (WP_013166284.1, 122 aa)
- RpsN, Ribosomal protein S14 (COG0199): SNOV_RS07300 (WP_013166275.1, 101 aa)
- RpsO, Ribosomal protein S15P/S13E (COG0184): SNOV_RS19405 (WP_013168669.1, 89 aa)
- RpsP, Ribosomal protein S16 (COG0228): SNOV_RS13760 (WP_013167557.1, 119 aa)
- RpsQ, Ribosomal protein S17 (COG0186): SNOV_RS07280 (WP_013166271.1, 82 aa)
- RpsR, Ribosomal protein S18 (COG0238): SNOV_RS05420 (WP_013165907.1, 88 aa)
- RpsS, Ribosomal protein S19 (COG0185): SNOV_RS07255 (WP_013166266.1, 92 aa)
- RpsT, Ribosomal protein S20 (COG0268): SNOV_RS02925 (WP_013165417.1, 88 aa)
- RpsU, Ribosomal protein S21 (COG0828): SNOV_RS03235 (WP_013165479.1, 91 aa), SNOV_RS23105 (WP_013167694.1, 92 aa)

Pathway or system: Ribosome 30S subunit.
